Generation of superoxide radicals

Organism: Nicotiana attenuata
Source: Plant Reactome R-NAT-9607185

Inferred computationally, by protein orthology, from the curated rice pathway; names of forms and residue numbers follow that pathway's proteins.

Part of: Reactive oxygen species (ROS) homeostasis

Steps (the source gives no order):

(1) RBOH generate superoxide from oxygen in plastid
NADPH [plastid stroma] + 2 O2 [plastid] -> H+ [plastid stroma] + NADP+ [plastid stroma] + 2 O2.- [chloroplast]
Catalysed by: RBOH / NADPH oxidase [chloroplast thylakoid membrane], superoxide-generating NAD(P)H oxidase activity (EC 1.6.3)
Where:
  O2.- = superoxide
  RBOH / NADPH oxidase = any of RBOHE, RBOHF
Leads on, in another pathway, to: Superoxide dismutase plastid (in Removal of superoxide radicals)

(2) RBOHs generate superoxide from oxygen during respiration in the mitochondria
NADPH + 2 O2 -> H+ + NADP+ + 2 O2.-
Compartment: mitochondrial matrix
Catalysed by: RBOH / NADPH oxidases [mitochondrion], superoxide-generating NAD(P)H oxidase activity (EC 1.6.3)
Where:
  RBOH / NADPH oxidases = any of RBOHA, Homologues of RBOHG
  Homologues of RBOHG = any of RBOHE_0, RBOHE_2, LOC109218001
Leads on, in another pathway, to: Superoxide dismutase mt (in Removal of superoxide radicals)

(3) RBOHs generate superoxide from oxygen in plasma membrane
O2 + NADPH -> NADP+ + H+ + O2.-
Compartment: cytosol
Catalysed by: A4A49_31111 [plasma membrane], superoxide-generating NAD(P)H oxidase activity (EC 1.6.3)
Leads on, in another pathway, to: Superoxide dismutase cytosol (in Removal of superoxide radicals)

(4) Phosphorylation of RBOHH
ATP [cytosol] + A4A49_31111 [plasma membrane] -> ADP [cytosol] + phospho-A4A49_31111 [plasma membrane]
Catalysed by: CPK 5/13 [cytosol], obsolete calcium-dependent protein kinase activity
Where:
  phospho-A4A49_31111: with phosphorylated residue
  CPK 5/13 = any of CPK13, CPK5

(5) peroxidase (ROS generating) activity in extracellular matrix
2 H2O + 2 phenoxyl radical of a phenolic donor -> H2O2 + 2 phenolic donor
Compartment: extracellular region
Where:
  phenoxyl radical of a phenolic donor = phenolic radical donor
Leads on, in another pathway, to: peroxidase (oxidase) activity in extracellular matrix (in Removal of superoxide radicals)

(6) Expression of peroxidases
Outputs: OsPRX95 (PER27_4)
Compartment: extracellular region
Activated by: EGT2TF complex [nucleoplasm]
Where:
  EGT2TF complex = complex of 8 Homologues of OsEGT2
  Homologues of OsEGT2 = any of LOC109210668, LOC109235747

Participating genes (8): A4A49_31111, LOC109210668, LOC109218001, LOC109235747, PER27_4, RBOHA, RBOHE_0, RBOHE_2
Oryza sativa Japonica Group genes: CPK13, CPK5, RBOHE, RBOHF